DUMP biosynthesis in Orenia marismortui

Class: Pyrimidine metabolism. Proteins placed by automatic annotation (unreviewed entries).

Sub-pathway: dUMP from dCTP (dUTP route)
Step 2 of 2: dUTP diphosphatase (EC 3.6.1.23). Genes: dut (C7959_13812, A0A4R8GLS8)
  dUTP + H2O = dUMP + diphosphate + H(+) [RHEA:10248]
